Methylamine degradation in Janibacter alkaliphilus

Class: One-carbon metabolism. Proteins placed by automatic annotation (unreviewed entries).

Other members. Genes: BJY28_001543 (A0A852X9Q5)
